AGORA2 Collinsella aerofaciens ERR2230140: Exchange/demand reaction
Organism: Collinsella aerofaciens ERR2230140
124 reactions and 104 genes.

- ATP + H2O → ADP + H+ + phosphate in the cytosol. Demand for ATP, Cytosolic, no gene assigned. MetaNetX MNXR892.
- → DNA replication in the cytosol. DNA replication, encoded by unknown gene and ERR2230140.contigs.RAST.CDS.1154 and ERR2230140.contigs.RAST.CDS.134 and ERR2230140.contigs.RAST.CDS.1186 and ERR2230140.contigs.RAST.CDS.1199 and ERR2230140.contigs.RAST.CDS.1190 and ERR2230140.contigs.RAST.CDS.589 and unknown gene and ERR2230140.contigs.RAST.CDS.1473 and ERR2230140.contigs.RAST.CDS.2013 and ERR2230140.contigs.RAST.CDS.461 and ERR2230140.contigs.RAST.CDS.1185 and ERR2230140.contigs.RAST.CDS.1275 and ERR2230140.contigs.RAST.CDS.1949 and ERR2230140.contigs.RAST.CDS.812 and ERR2230140.contigs.RAST.CDS.1400 and ERR2230140.contigs.RAST.CDS.2014 and unknown gene and ERR2230140.contigs.RAST.CDS.1189 and ERR2230140.contigs.RAST.CDS.1137 and ERR2230140.contigs.RAST.CDS.1368 and ERR2230140.contigs.RAST.CDS.1151 and ERR2230140.contigs.RAST.CDS.813.
- → Protein biosynthesis in the cytosol. Protein biosynthesis, encoded by ERR2230140.contigs.RAST.CDS.505 and ERR2230140.contigs.RAST.CDS.1420 and ERR2230140.contigs.RAST.CDS.1584 and ERR2230140.contigs.RAST.CDS.480 and ERR2230140.contigs.RAST.CDS.1475 and ERR2230140.contigs.RAST.CDS.1611 and ERR2230140.contigs.RAST.CDS.1408 and ERR2230140.contigs.RAST.CDS.645 and ERR2230140.contigs.RAST.CDS.1923 and ERR2230140.contigs.RAST.CDS.1544 and ERR2230140.contigs.RAST.CDS.1295 and ERR2230140.contigs.RAST.CDS.1912 and ERR2230140.contigs.RAST.CDS.1901 and unknown gene and ERR2230140.contigs.RAST.CDS.1583 and (ERR2230140.contigs.RAST.CDS.60 or ERR2230140.contigs.RAST.CDS.1198) and ERR2230140.contigs.RAST.CDS.1392 and ERR2230140.contigs.RAST.CDS.1542 and ERR2230140.contigs.RAST.CDS.1251 and ERR2230140.contigs.RAST.CDS.1534 and ERR2230140.contigs.RAST.CDS.1589 and ERR2230140.contigs.RAST.CDS.1541 and ERR2230140.contigs.RAST.CDS.1201 and ERR2230140.contigs.RAST.CDS.1306 and ERR2230140.contigs.RAST.CDS.1731 and ERR2230140.contigs.RAST.CDS.1533 and ERR2230140.contigs.RAST.CDS.1546 and ERR2230140.contigs.RAST.CDS.1616 and ERR2230140.contigs.RAST.CDS.1610 and ERR2230140.contigs.RAST.CDS.1936 and ERR2230140.contigs.RAST.CDS.1535 and ERR2230140.contigs.RAST.CDS.1724 and ERR2230140.contigs.RAST.CDS.138 and ERR2230140.contigs.RAST.CDS.542 and ERR2230140.contigs.RAST.CDS.513 and ERR2230140.contigs.RAST.CDS.1183 and ERR2230140.contigs.RAST.CDS.1545 and ERR2230140.contigs.RAST.CDS.1540 and ERR2230140.contigs.RAST.CDS.1617 and ERR2230140.contigs.RAST.CDS.1962 and ERR2230140.contigs.RAST.CDS.325 and unknown gene and ERR2230140.contigs.RAST.CDS.566 and ERR2230140.contigs.RAST.CDS.1586 and ERR2230140.contigs.RAST.CDS.1588 and ERR2230140.contigs.RAST.CDS.481 and ERR2230140.contigs.RAST.CDS.1753 and ERR2230140.contigs.RAST.CDS.1916 and ERR2230140.contigs.RAST.CDS.1307 and ERR2230140.contigs.RAST.CDS.1530 and ERR2230140.contigs.RAST.CDS.1590 and ERR2230140.contigs.RAST.CDS.1472 and ERR2230140.contigs.RAST.CDS.859 and ERR2230140.contigs.RAST.CDS.1524 and ERR2230140.contigs.RAST.CDS.1950 and ERR2230140.contigs.RAST.CDS.1582 and ERR2230140.contigs.RAST.CDS.1592 and ERR2230140.contigs.RAST.CDS.1587 and ERR2230140.contigs.RAST.CDS.1591 and ERR2230140.contigs.RAST.CDS.533 and ERR2230140.contigs.RAST.CDS.1296 and ERR2230140.contigs.RAST.CDS.1200 and ERR2230140.contigs.RAST.CDS.1900 and ERR2230140.contigs.RAST.CDS.1547 and ERR2230140.contigs.RAST.CDS.1608 and ERR2230140.contigs.RAST.CDS.326 and ERR2230140.contigs.RAST.CDS.1593 and ERR2230140.contigs.RAST.CDS.1294 and ERR2230140.contigs.RAST.CDS.1532 and ERR2230140.contigs.RAST.CDS.538 and ERR2230140.contigs.RAST.CDS.550 and ERR2230140.contigs.RAST.CDS.1627 and ERR2230140.contigs.RAST.CDS.1585 and ERR2230140.contigs.RAST.CDS.1764 and ERR2230140.contigs.RAST.CDS.1913 and ERR2230140.contigs.RAST.CDS.1907 and ERR2230140.contigs.RAST.CDS.1543.
- → RNA transcription in the cytosol. RNA transcription, encoded by ERR2230140.contigs.RAST.CDS.1614 and unknown genes and ERR2230140.contigs.RAST.CDS.1394 and ERR2230140.contigs.RAST.CDS.1531 and ERR2230140.contigs.RAST.CDS.1401 and ERR2230140.contigs.RAST.CDS.135 and unknown genes and ERR2230140.contigs.RAST.CDS.1613 and ERR2230140.contigs.RAST.CDS.1440 and ERR2230140.contigs.RAST.CDS.1910.
Boundary reactions, cytosol, leaves the system: 4-Hydroxy-benzyl alcohol; 5-deoxyribose; 5-Methylthio-D-ribose; teichuronic acid (GlcA + GalNac, 45 repeating unit).
Boundary reactions, cytosol, both ways: 4,5-dihydroxy-2,3-pentanedione; Produced biomass; Peptidoglycan polymer (n-1 subunits).
Boundary reactions, extracellular space, both ways: meso-2,6-Diaminoheptanedioate; 2-Dehydro-3-deoxy-D-gluconate; 4-Aminobenzoate; Acetate; Acetaldehyde; N-acetyl-D-glucosamine; N-acetylneuraminate; Adenine; Adenosylcobalamin; L-alanine; L-alanyl-L-aspartate; L-alanyl-L-glutamine; L-alanyl-L-glutamate; L-alanylglycine; L-alanyl-L-histidine; L-alanyl-L-leucine; L-alanyl-L-threonine; Amylopectin, 900 repeat units; L-arabinose; Arbutin; L-arginine; L-asparagine; L-aspartate; Biotin; calcium(2+); Cob(I)alamin; Cob(II)alamin; Cadmium; L-cysteinylglycine; Chloride; Carbon dioxide; Co2+; Cu2+; L-cysteine; Ethanol; Fe2+; Fe3+; Folate; Formate; D-Fructose; D-Galactose; galactitol; D-Glucosamine; D-glucose; L-glutamine; L-glutamate; Glycine; Glycyl-L-asparagine; Glycyl-L-aspartate; Glycerol; Gly-Cys; Glycyl-L-glutamine; Glycyl-L-glutamate; Glycylleucine; Glycyl-L-methionine; Glycylphenylalanine; Glycylproline; Glycyl-L-tyrosine; Guanine; proton; Hydrogen; Water; Hydrogen sulfide; Hg2+; Hypoxanthine; L-isoleucine; Chicory inulin; potassium; D-lactate; L-lactate; Lactose; L-leucine; L-lysine; Maltose; maltotriose; D-Mannose; L-methionine; L-methionyl-L-alanine; magnesium; Mn2+; D-Mannitol; Menaquinone 7; Sodium; Nicotinate; Ammonium; Nitrate; O2; Ornithine; Lead; Protoheme; hydrogenphosphate; (R)-Pantothenate; Diphosphate; L-proline; Pyridoxamine; Pyridoxine; Riboflavin; Salicin; D-glucitol; L-serine; sulfate; Spermidine; Succinate; Sucrose; Taurine; Thiamin; L-threonine; Trehalose; L-tryptophan; uracil; L-valine; Xanthine; Zinc.